Organism: Prasinoderma coloniale
Source: MapMan bin assignment (PLAZA 5.0)

Genes assigned to this bin (1):
- PRCOL_00003552

MapMan bin: Protein biosynthesis > organelle machinery > plastidial ribosome > large ribosomal subunit proteome > component psRPL17
Identifier: 17.7.2.1.15
Parent bin: Protein biosynthesis > organelle machinery > plastidial ribosome > large ribosomal subunit proteome
